Organism: Punica granatum
Source: MapMan bin assignment (PLAZA 5.0)

Genes assigned to this bin (5):
PGR004G2228, PGR031G1003, PGR042G1606, PGR119G1069, PGR119G1727

MapMan bin: RNA processing > mRNA sequestration > mRNA-binding regulatory factor (RBP45/47)
Identifier: 16.8.4
Parent bin: RNA processing > mRNA sequestration
